One subsystem of KBase model GCF_001507665.1, a genome-scale metabolic model of Deinococcus actinosclerus: 14 reactions and 12 genes.
The model file names no subsystems; reactions are grouped by the subsystem or pathway that their identifiers have in BiGG, VMH, KEGG or MetaCyc, so a group may be only a fragment of its pathway.

reaction | equation | compartment | EC | gene rule | PMID
L-aspartate:oxygen oxidoreductase | O2 + L-Aspartate -> H2O2 + H+ + Iminoaspartate | cytosol | 1.4.3.16 | AUC44_RS07715 | -
glycerone phosphate:iminosuccinate alkyltransferase (cyclizing) | Glycerone-phosphate + Iminoaspartate -> 2 H2O + Phosphate + Quinolinate | cytosol | 2.5.1.72 | AUC44_RS07705 | -
Nicotinate-nucleotide:pyrophosphate phosphoribosyltransferase (carboxylating) | H+ + PRPP + Quinolinate -> CO2 + PPi + Nicotinate ribonucleotide | cytosol | 2.4.2.19 | AUC44_RS07710 | -
Nicotinate D-ribonucleotide phosphohydrolase | H2O + Nicotinate ribonucleotide -> Phosphate + Nicotinate D-ribonucleoside | cytosol | 3.1.3.5 | AUC44_RS04755 and AUC44_RS11625 | -
Nicotinate D-ribonucleoside:orthophosphate ribosyltransferase | Phosphate + Nicotinate D-ribonucleoside <-> H+ + Niacin + Ribose 1-phosphate | cytosol | 2.4.2.1 | AUC44_RS09140 and AUC44_RS04930 | -
Nicotinate D-ribonucleotide:diphosphate phosphoribosyltransferase | PPi + Nicotinate ribonucleotide <-> PRPP + Niacin | cytosol | 2.4.2.11 | AUC44_RS10440 | -
nicotinamide-D-ribonucleotide:diphosphate phospho-alpha-D-ribosyltransferase | PPi + Nicotinamide ribonucleotide <-> PRPP + Nicotinamide | cytosol | 2.4.2.12 | AUC44_RS02535 | -
N-Ribosylnicotinamide:orthophosphate ribosyltransferase | Phosphate + N-Ribosylnicotinamide <-> H+ + Nicotinamide + Ribose 1-phosphate | cytosol | 2.4.2.1 | AUC44_RS09140 and AUC44_RS04930 | -
ATP:nicotinamide-nucleotide adenylyltransferase | ATP + Nicotinate ribonucleotide -> PPi + Deamido-NAD | cytosol | 2.7.7.1, 2.7.7.18 | - | -
deamido-NAD+:ammonia ligase (AMP-forming) | ATP + NH3 + Deamido-NAD -> NAD + PPi + AMP + 2 H+ | cytosol | 6.3.1.5, 6.3.5.1 | AUC44_RS10450 | -
ATP:NAD+ 2'-phosphotransferase | ATP + NAD -> NADP + ADP + H+ | cytosol | 2.7.1.23 | - | -
Nicotinamide ribonucleotide phosphohydrolase | H2O + Nicotinamide ribonucleotide -> Phosphate + N-Ribosylnicotinamide | cytosol | 3.1.3.5 | AUC44_RS04755 and AUC44_RS11625 | -
ATP:N-ribosylnicotinamide 5'-phosphotransferase | ATP + N-Ribosylnicotinamide <-> ADP + H+ + Nicotinamide ribonucleotide | cytosol | 2.7.1.22 | AUC44_RS14080 | -
ATP:nicotinamide-nucleotide adenylyltransferase | ATP + Nicotinamide ribonucleotide <-> NAD + PPi | cytosol | 2.7.7.1, 2.7.7.18 | AUC44_RS10435 or AUC44_RS14080 | -

Genes: AUC44_RS07705, AUC44_RS04755, AUC44_RS11625, AUC44_RS07710, AUC44_RS02535, AUC44_RS09140, AUC44_RS04930, AUC44_RS10435, AUC44_RS14080, AUC44_RS10440, AUC44_RS07715, AUC44_RS10450

Subsystem: Nicotinate and nicotinamide metabolism